Ubiquinone and other terpenoid-quinone biosynthesis - Daphnia pulex (common water flea)
KEGG pathway dpx00130
Organism: Daphnia pulex (common water flea) (Eukaryotes > Animals > other Arthropods > Crustaceans)
Projected from a reference pathway through KEGG orthologs, so not all of it need apply to this organism.
Class: Metabolism > Metabolism of cofactors and vitamins

Ubiquinone biosynthesis, eukaryotes, 4-hydroxybenzoate + polyprenyl-PP => ubiquinone (module M00128, complete in this genome)
(1) 4-Hydroxybenzoate + all-trans-Polyprenyl diphosphate => 4-Hydroxy-3-polyprenylbenzoate. all-trans-Polyprenyl diphosphate + 4-Hydroxybenzoate <=> 4-Hydroxy-3-polyprenylbenzoate + Diphosphate (R05000, EC 2.5.1.39). Catalysed by 4-hydroxybenzoate polyprenyltransferase: DAPPUDRAFT_59083.
(2) 4-Hydroxy-3-polyprenylbenzoate => 3,4-Dihydroxy-5-polyprenylbenzoate. 4-Hydroxy-3-polyprenylbenzoate + 2 Reduced [2Fe-2S] ferredoxin + Oxygen + 2 H+ <=> 3,4-Dihydroxy-5-polyprenylbenzoate + 2 Oxidized [2Fe-2S] ferredoxin + H2O (R08770, EC 1.14.15.45). Catalysed by 4-hydroxy-3-polyprenylbenzoate 5-hydroxylase / 2-methoxy-6-polyprenylphenol 4-hydroxylase: DAPPUDRAFT_217996.
(3) 3,4-Dihydroxy-5-polyprenylbenzoate => 3-Methoxy-4-hydroxy-5-polyprenylbenzoate. 3,4-Dihydroxy-5-polyprenylbenzoate + S-Adenosyl-L-methionine <=> 3-Methoxy-4-hydroxy-5-polyprenylbenzoate + S-Adenosyl-L-homocysteine (R08771, EC 2.1.1.114). Catalysed by polyprenyldihydroxybenzoate methyltransferase / 3-demethylubiquinol 3-O-methyltransferase: DAPPUDRAFT_204530, DAPPUDRAFT_304225.
(4) 3-Methoxy-4-hydroxy-5-polyprenylbenzoate => 2-Polyprenyl-6-methoxyphenol. 3-Methoxy-4-hydroxy-5-polyprenylbenzoate <=> 2-Polyprenyl-6-methoxyphenol + CO2 (R08772, EC 4.1.1.130). Catalysed by 4-hydroxy-3-methoxy-5-polyprenylbenzoate decarboxylase: DAPPUDRAFT_230099.
(5) 2-Polyprenyl-6-methoxyphenol => 2-Methoxy-6-all-trans-polyprenyl-1,4-benzoquinol. 2-Polyprenyl-6-methoxyphenol + 2 Reduced [2Fe-2S] ferredoxin + Oxygen + 2 H+ <=> 2-Methoxy-6-all-trans-polyprenyl-1,4-benzoquinol + 2 Oxidized [2Fe-2S] ferredoxin + H2O (R13426, EC 1.14.15.46). Catalysed by 4-hydroxy-3-polyprenylbenzoate 5-hydroxylase / 2-methoxy-6-polyprenylphenol 4-hydroxylase: DAPPUDRAFT_217996.
(6) 2-Methoxy-6-all-trans-polyprenyl-1,4-benzoquinol => 5-Methoxy-2-methyl-3-(all-trans-polyprenyl)benzene-1,4-diol. S-Adenosyl-L-methionine + 2-Methoxy-6-all-trans-polyprenyl-1,4-benzoquinol <=> S-Adenosyl-L-homocysteine + 5-Methoxy-2-methyl-3-(all-trans-polyprenyl)benzene-1,4-diol (R09737, EC 2.1.1.201). Catalysed by 2-methoxy-6-polyprenyl-1,4-benzoquinol methylase: DAPPUDRAFT_326731.
(7) 5-Methoxy-2-methyl-3-(all-trans-polyprenyl)benzene-1,4-diol <=> 2-Polyprenyl-3-methyl-6-methoxy-1,4-benzoquinone. Reaction R13456. No gene is listed for this step.
(8) 2-Polyprenyl-3-methyl-6-methoxy-1,4-benzoquinone => 2-Polyprenyl-3-methyl-5-hydroxy-6-methoxy-1,4-benzoquinone. 2-Polyprenyl-3-methyl-6-methoxy-1,4-benzoquinone + NADH + Oxygen <=> 2-Polyprenyl-3-methyl-5-hydroxy-6-methoxy-1,4-benzoquinone + NAD+ + H2O (R13408, EC 1.14.13.253). Catalysed by 3-demethoxyubiquinone 3-hydroxylase (NADH): DAPPUDRAFT_230290.
(9) 2-Polyprenyl-3-methyl-5-hydroxy-6-methoxy-1,4-benzoquinone <=> Ubiquinone. 2-Polyprenyl-3-methyl-5-hydroxy-6-methoxy-1,4-benzoquinone + S-Adenosyl-L-methionine <=> Ubiquinone + S-Adenosyl-L-homocysteine (R08781, EC 2.1.1.64). Catalysed by polyprenyldihydroxybenzoate methyltransferase / 3-demethylubiquinol 3-O-methyltransferase: DAPPUDRAFT_204530, DAPPUDRAFT_304225.

Further reactions
  Phylloquinol => Vitamin K1 epoxide. Gla protein + Vitamin K1 epoxide + H2O <=> Gla protein precursor + Phylloquinol + CO2 + Oxygen (R05144, EC 4.1.1.90). Catalysed by vitamin K-dependent gamma-carboxylase: DAPPUDRAFT_301381.
  Vitamin K1 epoxide => Phylloquinone. Phylloquinone + Oxidized dithiothreitol + H2O <=> Vitamin K1 epoxide + Dithiothreitol (R03511, EC 1.17.4.4). Catalysed by vitamin-K-epoxide reductase (warfarin-sensitive): DAPPUDRAFT_304442.
  Menaquinol => 2,3-Epoxymenaquinone. 2,3-Epoxymenaquinone + Gla protein + H2O <=> Menaquinol + Gla protein precursor + CO2 + Oxygen (R09991, EC 4.1.1.90). Catalysed by vitamin K-dependent gamma-carboxylase: DAPPUDRAFT_301381.
  2,3-Epoxymenaquinone => Menaquinone. 2,3-Epoxymenaquinone + Dithiothreitol <=> Menaquinone + Oxidized dithiothreitol + H2O (R09992, EC 1.17.4.4). Catalysed by vitamin-K-epoxide reductase (warfarin-sensitive): DAPPUDRAFT_304442.
  L-Tyrosine => 3-(4-Hydroxyphenyl)pyruvate. L-Tyrosine + 2-Oxoglutarate <=> 3-(4-Hydroxyphenyl)pyruvate + L-Glutamate (R00734, EC 2.6.1.5). Catalysed by tyrosine aminotransferase: DAPPUDRAFT_306563.
  3-(4-Hydroxyphenyl)pyruvate => Homogentisate. 3-(4-Hydroxyphenyl)pyruvate + Oxygen <=> Homogentisate + CO2 (R02521, EC 1.13.11.27). Catalysed by 4-hydroxyphenylpyruvate dioxygenase: DAPPUDRAFT_327131.
  4-Coumarate => p-Coumaroyl-CoA. ATP + 4-Coumarate + CoA <=> AMP + Diphosphate + p-Coumaroyl-CoA (R01616, EC 6.2.1.12). Catalysed by 4-coumarate--CoA ligase: DAPPUDRAFT_115457, DAPPUDRAFT_198023, DAPPUDRAFT_203687, DAPPUDRAFT_204305, DAPPUDRAFT_218141, DAPPUDRAFT_219439, DAPPUDRAFT_303557, DAPPUDRAFT_307209, DAPPUDRAFT_311964, DAPPUDRAFT_313128, DAPPUDRAFT_316454, DAPPUDRAFT_316477, DAPPUDRAFT_316478, DAPPUDRAFT_320529, DAPPUDRAFT_320940, DAPPUDRAFT_326995, DAPPUDRAFT_328028.
  2-Hexaprenyl-3-methyl-5-hydroxy-6-methoxy-1,4-benzoquinone => Ubiquinone. 2-Hexaprenyl-3-methyl-5-hydroxy-6-methoxy-1,4-benzoquinone + S-Adenosyl-L-methionine <=> Ubiquinone-6 + S-Adenosyl-L-homocysteine (R02175, EC 2.1.1.64). Catalysed by polyprenyldihydroxybenzoate methyltransferase / 3-demethylubiquinol 3-O-methyltransferase: DAPPUDRAFT_204530, DAPPUDRAFT_304225.
  S-Adenosyl-L-methionine + 3-Demethylubiquinone-9 <=> S-Adenosyl-L-homocysteine + Ubiquinone-9 (R07235, EC 2.1.1.64). Catalysed by polyprenyldihydroxybenzoate methyltransferase / 3-demethylubiquinol 3-O-methyltransferase: DAPPUDRAFT_204530, DAPPUDRAFT_304225.
  2-Polyprenyl-6-methoxyphenol + Oxygen <=> 2-Polyprenyl-6-methoxy-1,4-benzoquinone + H2O (R08773, EC 1.14.13.-). Catalysed by 4-hydroxy-3-polyprenylbenzoate 5-hydroxylase / 2-methoxy-6-polyprenylphenol 4-hydroxylase: DAPPUDRAFT_217996.
  2-Polyprenyl-6-methoxy-1,4-benzoquinone + S-Adenosyl-L-methionine <=> 2-Polyprenyl-3-methyl-6-methoxy-1,4-benzoquinone + S-Adenosyl-L-homocysteine (R08774). Catalysed by 2-methoxy-6-polyprenyl-1,4-benzoquinol methylase: DAPPUDRAFT_326731.

Modules complete in this genome
  Ubiquinone biosynthesis, eukaryotes, 4-hydroxybenzoate + polyprenyl-PP => ubiquinone (M00128)
